A KEGG organism pathway
Organism: Paenibacillus riograndensis (Prokaryotes > Bacteria > Bacilli > Paenibacillus)
The steps and any description are KEGG's general ones. This genome's genes are matched to them by orthology.

[Reactions]
* Dolichyl phosphate D-mannose + [Protein]-L-serine => (Man)1 (Ser/Thr)1. Dolichyl phosphate D-mannose + [Protein]-L-serine <=> Dolichyl phosphate + G13027 (R07620, EC 2.4.1.109). Catalysed by dolichyl-phosphate-mannose-protein mannosyltransferase: PRIO_0763.

This pathway is Mannose type O-glycan biosynthesis - Paenibacillus riograndensis.
KEGG pathway pri00515
Class: Metabolism > Glycan biosynthesis and metabolism
